One subsystem of EMBL GEMs Streptomyces ghanaensis ATCC 14672, a genome-scale metabolic model of Streptomyces ghanaensis ATCC 14672: 16 reactions and 17 genes.
The model file names no subsystems; reactions are grouped by the subsystem or pathway that their identifiers have in BiGG, VMH, KEGG or MetaCyc, so a group may be only a fragment of its pathway.

reaction | equation | compartment | EC | gene rule | PMID
Allantoate amidinohydrolase  reversible | Allantoate + H2O <=> (-)-Ureidoglycolate + Urea | cytosol | 3.5.3.4 | WP_004987159.1 | -
Phosphoribosylpyrophosphate synthetase | ATP + Alpha-D-Ribose 5-phosphate <=> AMP + H+ + 5-Phospho-alpha-D-ribose 1-diphosphate | cytosol | 2.7.6.1 | WP_004987036.1 | -
ATP phosphoribosyltransferase | ATP + 5-Phospho-alpha-D-ribose 1-diphosphate => Diphosphate + 1-(5-Phosphoribosyl)-ATP | cytosol | 2.4.2.17 | WP_004990765.1 | -
Phosphoribosyl-ATP pyrophosphatase | H2O + 1-(5-Phosphoribosyl)-ATP => H+ + Diphosphate + 1-(5-Phosphoribosyl)-AMP | cytosol | 3.6.1.31 | WP_004990764.1 | -
Phosphoribosyl-AMP cyclohydrolase | H2O + 1-(5-Phosphoribosyl)-AMP => 1-(5-Phosphoribosyl)-5-[(5-phosphoribosylamino)methylideneamino]imidazole-4-carboxamide | cytosol | 3.5.4.19 | WP_004989339.1 | -
1-(5-phosphoribosyl)-5-[(5-phosphoribosylamino)methylideneamino)imidazole-4-carboxamide isomerase | 1-(5-Phosphoribosyl)-5-[(5-phosphoribosylamino)methylideneamino]imidazole-4-carboxamide <=> 5-[(5-phospho-1-deoxyribulos-1-ylamino)methylideneamino]-1-(5-phosphoribosyl)imidazole-4-carboxamide | cytosol | 5.3.1.16 | WP_004989329.1 | -
Imidazole-glycerol-3-phosphate synthase | L-Glutamine + 5-[(5-phospho-1-deoxyribulos-1-ylamino)methylideneamino]-1-(5-phosphoribosyl)imidazole-4-carboxamide => 5-Amino-1-(5-Phospho-D-ribosyl)imidazole-4-carboxamide + D-erythro-1-(Imidazol-4-yl)glycerol 3-phosphate + L-Glutamate + H+ | cytosol | 4.1.3.- | WP_004989333.1 | -
Imidazoleglycerol-phosphate dehydratase | D-erythro-1-(Imidazol-4-yl)glycerol 3-phosphate => H2O + 3-(Imidazol-4-yl)-2-oxopropyl phosphate | cytosol | 4.2.1.19 | WP_004989320.1 | -
Histidinol-phosphate transaminase | L-Glutamate + 3-(Imidazol-4-yl)-2-oxopropyl phosphate => 2-Oxoglutarate + L-Histidinol phosphate | cytosol | 2.6.1.9 | WP_004986031.1 or WP_004989319.1 | -
Histidinol-phosphatase | H2O + L-Histidinol phosphate => L-Histidinol + Phosphate | cytosol | 3.1.3.15 | WP_004981222.1 | -
Histidinol dehydrogenase | H2O + L-Histidinol + 2 Nicotinamide adenine dinucleotide => 3 H+ + L-Histidine + 2 Nicotinamide adenine dinucleotide - reduced | cytosol | 1.1.1.23 | WP_004989314.1 | -
Histidase r | L-Histidine => Ammonium + Urocanate | cytosol | 4.3.1.3 | WP_004984085.1 or WP_004994075.1 | -
Urocanase | H2O + Urocanate => 4-Imidazolone-5-propanoate | cytosol | 4.2.1.49 | WP_016825944.1 | -
Imidazolonepropionase | H2O + 4-Imidazolone-5-propanoate => H+ + N-Formimidoyl-L-glutamate | cytosol | 3.5.2.7 | WP_004987163.1 | -
FORGLUIH | 2 H+ + H2O + N-Formimidoyl-L-glutamate => Ammonia + N-Formyl-L-glutamate | cytosol | 3.5.3.13 | WP_086015619.1 | -
N-Formyl-L-glutamate amidohydrolase | H2O + N-Formyl-L-glutamate => Formate + L-Glutamate + 2 H+ | cytosol | 3.5.1.68 | - | -

Genes: WP_004987159.1, WP_004990765.1, WP_086015619.1, WP_004984085.1, WP_004994075.1, WP_004989314.1, WP_004981222.1, WP_004986031.1, WP_004989319.1, WP_004989333.1, WP_004989320.1, WP_004987163.1, WP_004989339.1, WP_004990764.1, WP_004989329.1, WP_004987036.1, WP_016825944.1

Subsystem: Histidine metabolism